A KEGG organism pathway
Organism: Mycolicibacterium aurum (Prokaryotes > Bacteria > Actinomycetota > Mycolicibacterium)
Projected from a reference pathway through KEGG orthologs, so not all of it need apply to this organism.

## Genes
  htpG (NCTC10437_01523): molecular chaperone HtpG [K04079]
  NCTC10437_04661: heat shock protein Hsp20 [K13993]

This pathway is Protein processing in endoplasmic reticulum - Mycolicibacterium aurum.
KEGG pathway mauu04141
Class: Genetic Information Processing > Folding, sorting and degradation
